Pathway: Chloroalkane and chloroalkene degradation - Streptomyces pristinaespiralis
KEGG pathway spri00625
Organism: Streptomyces pristinaespiralis (Prokaryotes > Bacteria > Actinomycetota > Streptomyces)
Genes are placed on KEGG's reference pathway by orthology. The organism may not use every step.
Class: Metabolism > Xenobiotics biodegradation and metabolism

[Reactions]
  Formaldehyde => Formate. Formaldehyde + NAD+ + H2O <=> Formate + NADH + H+ (R00604, EC 1.2.1.46). Catalysed by glutathione-independent formaldehyde dehydrogenase: SPRI_0075, SPRI_7278.
  Chloroacetaldehyde => Chloroacetic acid. Chloroacetaldehyde + NAD+ + H2O <=> Chloroacetic acid + NADH + H+ (R05286, EC 1.2.1.3). Catalysed by aldehyde dehydrogenase (NAD+): SPRI_0414, SPRI_2965, SPRI_3441, SPRI_5176, SPRI_5835, SPRI_6474.
  Chloroacetic acid => Glycolate. Chloroacetic acid + H2O <=> Glycolate + Hydrochloric acid (R05287, EC 3.8.1.3). Catalysed by haloacetate dehalogenase: SPRI_4444.
  trans-3-Chloro-2-propene-1-ol => trans-3-Chloroallyl aldehyde. trans-3-Chloro-2-propene-1-ol + NAD+ <=> trans-3-Chloroallyl aldehyde + NADH + H+ (R05233, EC 1.1.1.1). Catalysed by S-(hydroxymethyl)glutathione dehydrogenase / alcohol dehydrogenase: SPRI_0413, SPRI_5203, SPRI_5836; alcohol dehydrogenase, propanol-preferring: SPRI_1289.
  trans-3-Chloroallyl aldehyde => trans-3-Chloroacrylic acid. trans-3-Chloroallyl aldehyde + H2O <=> trans-3-Chloroacrylic acid + 2 H+ (R05237, EC 1.2.1.3). Catalysed by aldehyde dehydrogenase (NAD+): SPRI_0414, SPRI_2965, SPRI_3441, SPRI_5176, SPRI_5835, SPRI_6474.
  cis-3-Chloro-2-propene-1-ol => cis-3-Chloroallyl aldehyde. cis-3-Chloro-2-propene-1-ol + NAD+ <=> cis-3-Chloroallyl aldehyde + NADH + H+ (R05234, EC 1.1.1.1). Catalysed by S-(hydroxymethyl)glutathione dehydrogenase / alcohol dehydrogenase: SPRI_0413, SPRI_5203, SPRI_5836; alcohol dehydrogenase, propanol-preferring: SPRI_1289.
  cis-3-Chloroallyl aldehyde => cis-3-Chloroacrylic acid. cis-3-Chloroallyl aldehyde + H2O <=> cis-3-Chloroacrylic acid + 2 H+ (R05238, EC 1.2.1.3). Catalysed by aldehyde dehydrogenase (NAD+): SPRI_0414, SPRI_2965, SPRI_3441, SPRI_5176, SPRI_5835, SPRI_6474.
